Transport, extracellular in Microtetraspora malaysiensis NBRC 100735
Subsystem of EMBL GEMs Microtetraspora malaysiensis NBRC 100735, a genome-scale metabolic model of Microtetraspora malaysiensis NBRC 100735. It holds 32 reactions and 22 genes.
The model file names no subsystems; reactions are grouped by the subsystem or pathway that their identifiers have in BiGG, VMH, KEGG or MetaCyc, so a group may be only a fragment of its pathway.

1. Acetoacetate transport via proton symport (ACACt2)
   Acetoacetate [extracellular space] + H+ [extracellular space] <-> Acetoacetate [cytosol] + H+ [cytosol]

2. Acetaldehyde reversible transport (ACALDt)
   Acetaldehyde [extracellular space] <-> Acetaldehyde [cytosol]
   Genes: none (spontaneous)

3. L arganine reversible transport via proton symport (ARGt2r)
   L-Arginine [extracellular space] + H+ [extracellular space] -> L-Arginine [cytosol] + H+ [cytosol]
   Genes: WP_084258789.1

4. ARGtiDF (ARGt5r)
   L-Arginine [extracellular space] <-> L-Arginine [cytosol]
   Genes: WP_067142849.1

5. Benzoate transport (diffusion) (BZt)
   Benzoate [extracellular space] <-> Benzoate [cytosol]
   Genes: none (spontaneous)

6. CAATPS
   ATP [cytosol] + 2 Calcium [cytosol] + H2O [cytosol] -> ADP [cytosol] + Phosphate [cytosol] + 2 Calcium [extracellular space] + H+ [extracellular space]
   Genes: WP_067126657.1

7. CO2 transporter via diffusion (CO2t)
   CO2 [extracellular space] <-> CO2 [cytosol]
   Genes: none (spontaneous)

8. Deoxyadenosine transport in via proton symport (DADNt2)
   Deoxyadenosine [extracellular space] + H+ [extracellular space] -> Deoxyadenosine [cytosol] + H+ [cytosol]
   Genes: WP_067139070.1

9. Ethanolamine transport via diffusion  extracellular (ETHAt)
   Ethanolamine [extracellular space] <-> Ethanolamine [cytosol]

10. D-glucose transport in via proton symport (GLCt2)
   D-Glucose [extracellular space] + H+ [extracellular space] -> D-Glucose [cytosol] + H+ [cytosol]
   Genes: WP_067127236.1

11. Glyceraldehyde facilitated diffusion (GLYALDt)
   D-Glyceraldehyde [extracellular space] <-> D-Glyceraldehyde [cytosol]
   Genes: WP_067135714.1

12. Glycerol transport via channel (GLYCt)
   Glycerol [cytosol] <-> Glycerol [extracellular space]
   Genes: WP_067135714.1

13. Guanosine transport in via proton symport (GSNt2)
   Guanosine [extracellular space] + H+ [extracellular space] -> Guanosine [cytosol] + H+ [cytosol]
   Genes: WP_067139070.1

14. Guanine reversible transport via proton symport (GUAt2r)
   Guanine [extracellular space] + H+ [extracellular space] -> Guanine [cytosol] + H+ [cytosol]
   Genes: WP_067139899.1

15. H2O transport via diffusion (H2Ot)
   H2O [extracellular space] <-> H2O [cytosol]
   Genes: none (spontaneous)

16. H2St
   Hydrogen sulfide [extracellular space] <-> Hydrogen sulfide [cytosol]
   Genes: none (spontaneous)

17. Hypoxanthine reversible transport via proton symport (HXANt2r)
   H+ [extracellular space] + Hypoxanthine [extracellular space] -> H+ [cytosol] + Hypoxanthine [cytosol]
   Genes: WP_067139899.1

18. Potassium reversible transport  via proton symport (Kt2r)
   H+ [extracellular space] + Potassium [extracellular space] -> H+ [cytosol] + Potassium [cytosol]
   Genes: WP_067141007.1 or WP_067143899.1 or (WP_067141007.1 and WP_067141010.1)

19. L lysine reversible transport via proton symport (LYSt2r)
   H+ [extracellular space] + L-Lysine [extracellular space] -> H+ [cytosol] + L-Lysine [cytosol]
   Genes: WP_067128540.1

20. LYStiDF (LYSt5r)
   L-Lysine [extracellular space] <-> L-Lysine [cytosol]
   Genes: WP_067142849.1

21. Sodium proton antiporter  HNA is 11 (NAt3_1)
   Sodium [cytosol] + H+ [extracellular space] -> H+ [cytosol] + Sodium [extracellular space]
   Genes: WP_067140843.1 or WP_067142366.1

22. Ammonia reversible transport (NH4t)
   Ammonium [extracellular space] <-> Ammonium [cytosol]
   Genes: WP_067124741.1 or WP_067133841.1 (can also be spontaneous)

23. NO transport (diffusion) (NOt)
   Nitric oxide [extracellular space] <-> Nitric oxide [cytosol]

24. O2 transport  diffusion (O2t)
   O2 [extracellular space] <-> O2 [cytosol]
   Genes: none (spontaneous)

25. Pantothenate reversible transport via proton symport (PNTOt2)
   H+ [extracellular space] + (R)-Pantothenate [extracellular space] <-> H+ [cytosol] + (R)-Pantothenate [cytosol]
   Genes: WP_084259755.1

26. L proline reversible transport via proton symport (PROt2r)
   H+ [extracellular space] + L-Proline [extracellular space] <-> H+ [cytosol] + L-Proline [cytosol]
   Genes: WP_067132015.1

27. Spermidine transport out via proton antiport (SPMDt3)
   Spermidine [cytosol] + H+ [extracellular space] -> H+ [cytosol] + Spermidine [extracellular space]
   Genes: WP_084258787.1

28. Succinate transport via proton symport (SUCCt2r)
   H+ [extracellular space] + Succinate [extracellular space] <-> H+ [cytosol] + Succinate [cytosol]
   Genes: WP_067133785.1

29. Urea transport via facilitate diffusion (UREAt)
   Urea [extracellular space] <-> Urea [cytosol]
   Genes: WP_067133432.1 or WP_067134279.1 or WP_067135714.1

30. Xanthosine transport in via proton symport (XTSNt2)
   H+ [extracellular space] + Xanthosine [extracellular space] <-> H+ [cytosol] + Xanthosine [cytosol]
   Genes: WP_067139070.1

31. Ornithine transport via diffusion (ORNt)
   Ornithine [extracellular space] <-> Ornithine [cytosol]
   Genes: WP_067142849.1

32. Putrescine/ornithine antiporter (PTRCORNt7)
   Ornithine [cytosol] + Putrescine [extracellular space] <-> Putrescine [cytosol] + Ornithine [extracellular space]
   Genes: WP_084258673.1